Keratinization

Organism: Canis familiaris
Source: Reactome R-CFA-6805567; GO: keratinization (GO:0031424)

Inferred computationally, by protein orthology, from the curated human pathway; names of forms and residue numbers follow that pathway's proteins.

Parent pathway: Developmental Biology
Contains the pathways:
- Formation of the cornified envelope

Evidence (PubMed): 8689554, 16831889, 15797458, 18461349, 18386043

Steps in order:

Step 1: Keratin type I binds keratin type II
Inputs: Keratin type I + Keratin type II
Outputs: Keratin heterodimer
Location: cytosol
Where:
  Keratin type I = any of Keratin type I, epithelial, Keratin type I, hair follicle specific, Keratin type I, hair specific
  Keratin type I, epithelial = any of KRT9, Homologues of KRT10, KRT12, KRT18, KRT14 (KRT15), KRT20, KRT23, KRT24
  Homologues of KRT10 = any of KRT10
  Keratin type I, hair follicle specific = any of KRT25, KRT26, KRT27, KRT28
  Keratin type I, hair specific = any of KRT31(1-416), KRT32, Homologues of KRT33A, Homologues of KRT34, KRT35, KRT36, KRT38(1-449), Homologues of KRT38, KRT39, KRT40
  Homologues of KRT33A = any of KRT31(1-404), KRT34(1-404), KRT33B(1-404)
  Homologues of KRT34 = any of KRT31(1-394), KRT34(1-394), KRT33B(1-394)
  Homologues of KRT38 = any of KRT37, KRT38(1-456), KRT41
  Keratin type II = any of Keratin type II, epithelial, Keratin type II, hair follicle specific, Keratin type II, hair specific
  Keratin type II, epithelial = any of KRT3, A0A8I3PEZ2, KRT76, KRT77, KRT78, KRT80
  Keratin type II, hair follicle specific = any of KRT72, KRT73, KRT74, KRT75 (KRT6A)
  Keratin type II, hair specific = any of Homologues of KRT81, KRT82, KRT81(1-493), KRT84, KRT85, Homologues of KRT86
  Homologues of KRT81 = any of KRT81(1-505), KRT83(1-505)
  Homologues of KRT86 = any of KRT81(1-486), KRT83(1-486)
  Keratin heterodimer = complex of Keratin type I, Keratin type II
Evidence (PubMed): 22705788, 1691188, 1692836, 2445997, 1383231, 1694855, 6196784, 16609152, 19422428, 7525737, 1691189, 2580517, 6191871, 11792552, 2414304, 13025480
Next: step 2

Step 2: Keratin type I/type II heterodimers form tetramers
Inputs: 2 Keratin heterodimer
Outputs: Keratin tetramer
Location: cytosol
Where:
  Keratin tetramer = complex of 2 Keratin heterodimer
Evidence (PubMed): 1691188, 9468612, 11495907, 15767464, 6208369, 15189158, 17551517, 6194161
Next: step 3, step 4

Step 3: Keratin tetramers bind to form unit length filaments
Inputs: 8 Keratin tetramer
Outputs: Keratin unit length filament
Location: cytosol
Where:
  Keratin unit length filament = complex of 8 Keratin tetramer
Evidence (PubMed): 1691188, 11495907, 17521629, 1725489, 12064936
Next: step 4

Step 4: Keratin filament formation
Inputs: Keratin filament units
Outputs: Keratin filament
Location: cytosol
Where:
  Keratin filament units = any of Keratin tetramer, Keratin unit length filament
Evidence (PubMed): 9468612, 17434482, 6194161, 11809846
Next: step 5

Step 5: Formation of tonofilament bundles
Inputs: Keratin filament
Outputs: Keratin tonofilament
Location: cytosol
Evidence (PubMed): 15373777, 26905642, 17434482, 12784059, 24138853
Next: step 7, step 6

Step 6: Keratin filaments bind cell-cell adhesion complexes
Inputs: Keratin tonofilament [cytosol] + Desmosome [plasma membrane]
Outputs: Keratin tonofilament:Desmosome [plasma membrane]
Where:
  Desmosome = complex of DSP, Plakophilins, JUP, Desmogelins, Desmocolins
  Plakophilins = any of PKP1(1-747), PKP2, PKP3, PKP4
  Desmogelins = any of DSG1, DSG2, Homologues of DSG3, DSG4
  Homologues of DSG3 = any of DSG3
  Desmocolins = any of DSC2, DSC3
  Keratin tonofilament:Desmosome = complex of Keratin tonofilament, Desmosome
Evidence (PubMed): 24641511, 11279026, 26763440, 12366696, 21989576, 12485422, 23481192, 17141479, 21464301, 10564650, 8769422, 1748816, 15803139

Step 7: Formation of hair keratin fibres
Inputs: KAPs + Keratin tonofilament
Outputs: Keratin tonofilament:Keratin associated proteins polymer
Location: cytosol
Where:
  KAPs = any of KRTAP1s, KRTAP2s, KRTAP3s, KRTAP8-1, KRTAP11-1, LOC610887, KRTAP13s, KRTAP24-1
  KRTAP1s = any of Homologues of KRTAP1-1, Homologues of KRTAP1-3, Homologues of KRTAP1-4, Homologues of KRTAP1-5
  Homologues of KRTAP1-1 = any of KRTAP1-1 (LOC102151604), KRTAP1-1 (LOC119873184)
  Homologues of KRTAP1-3 = any of KRTAP1-3 (LOC102151404), KRTAP1-3 (LOC102151268), KRTAP1-3 (LOC102151604), KRTAP1-3 (LOC119873184)
  Homologues of KRTAP1-4 = any of KRTAP1-4 (LOC102151604), KRTAP1-4 (LOC119873184)
  Homologues of KRTAP1-5 = any of KRTAP1-5 (LOC102151404), KRTAP1-5 (LOC102151268), KRTAP1-5 (LOC102151604), KRTAP1-5 (LOC119873184)
  KRTAP2s = any of Homologues of KRTAP2-2, Homologues of KRTAP2-3
  Homologues of KRTAP2-2 = any of KRTAP2-2 (LOC100685403), KRTAP2-2 (LOC102157302), KRTAP2-2 (LOC100685322)
  Homologues of KRTAP2-3 = any of KRTAP2-3 (LOC100685403), KRTAP2-3 (LOC102157302), KRTAP2-3 (LOC100685322)
  KRTAP3s = any of KRTAP3-1, KRTAP3-2 (LOC102151831)
  KRTAP13s = any of KRTAP13-1 (LOC100686265), KRTAP13-3
Evidence (PubMed): 20732426, 27240405, 10845237, 16382671, 11279113, 18721477, 25621895, 25208914, 16446289, 1714783

Participating genes (sub-pathways included) (90): A0A8I3PEZ2, CAPN1, CAPNS1, CASP14, CSTA, DSC2, DSC3, DSG1, DSG2, DSG3, DSG4, DSP, EVPL, FLG, FURIN, JUP, KAZN, KLK12, KLK13, KLK14, KRT10, KRT12, KRT15, KRT18, KRT20, KRT23, KRT24, KRT25, KRT26, KRT27, KRT28, KRT3, KRT31, KRT32, KRT33B, KRT34, KRT35, KRT36, KRT37, KRT38, KRT39, KRT40, KRT41, KRT6A, KRT72, KRT73, KRT74, KRT76, KRT77, KRT78, KRT80, KRT81, KRT82, KRT83, KRT84, KRT85, KRT9, KRTAP11-1, KRTAP13-3, KRTAP24-1, KRTAP3-1, KRTAP8-1, LIPJ, LIPK, LIPM, LIPN, LOC100685322, LOC100685403, LOC100686265, LOC102151268, LOC102151404, LOC102151604, LOC102151831, LOC102157302, LOC119873184, LOC119876865, LOC610887, PCSK6, PERP, PI3, PKP1, PKP2, PKP3, PKP4, PPL, PRSS8, RPTN, SPINK6, TCHH, TGM1